Organism: Salinihabitans flavidus. Proteins placed by automatic annotation (unreviewed entries).

Other members. Genes: SAMN04490248_101183 (A0A1H8LKM6)

Pathway: L-phenylalanine degradation (amino-acid degradation) in Salinihabitans flavidus.
